L-threonine biosynthesis in Legionella parisiensis

Class: Amino-acid biosynthesis. Proteins placed by automatic annotation (unreviewed entries).

Sub-pathway: L-threonine from L-aspartate
Step 2 of 5: aspartate-semialdehyde dehydrogenase (EC 1.2.1.11). Genes: asd2 (lpari_01660, A0A1E5JS43)
  L-aspartate 4-semialdehyde + phosphate + NADP(+) = 4-phospho-L-aspartate + NADPH + H(+) [RHEA:24284]

Not placed at a step:
Other members. Genes: lysC (lpari_03727, A0A1E5JL22)
